EMBL GEMs Petrimonas mucosa: Fatty acid synthesis
Organism: Petrimonas mucosa
3 reactions and 2 genes.
The model file names no subsystems; reactions are grouped by the subsystem or pathway that their identifiers have in BiGG, VMH, KEGG or MetaCyc, so a group may be only a fragment of its pathway.

- Acetyl-CoA + 23 H+ + 8 Malonyl-CoA + 16 Nicotinamide adenine dinucleotide phosphate - reduced -> 8 CO2 + 9 Coenzyme A + 7 H2O + 16 Nicotinamide adenine dinucleotide phosphate + Octadecanoate (n-C18:0) in the cytosol. B-ketoacyl synthetase (octadecanoate) (EC 2.3.1.41), encoded by WP_071136179.1 and WP_071136815.1.
- Acetyl-CoA + 22 H+ + 8 Malonyl-CoA + 15 Nicotinamide adenine dinucleotide phosphate - reduced -> 8 CO2 + 9 Coenzyme A + 7 H2O + 15 Nicotinamide adenine dinucleotide phosphate + Octadecenoate (n-C18:1) in the cytosol. B-ketoacyl synthetase (n-C18:1), encoded by WP_071136179.1 and WP_071136815.1.
- Acetyl-CoA + 19 H+ + 7 Malonyl-CoA + 13 Nicotinamide adenine dinucleotide phosphate - reduced -> 7 CO2 + 8 Coenzyme A + 6 H2O + Hexadecenoate (n-C16:1) + 13 Nicotinamide adenine dinucleotide phosphate in the cytosol. B-ketoacyl synthetase (n-C16:1), encoded by WP_071136179.1 and WP_071136815.1.